Menaquinone biosynthesis in Nitratifractor salsuginis DSM 16511

Class: Quinol/quinone metabolism. Proteins placed by automatic annotation (unreviewed entries).

Sub-pathway: menaquinol from 1,4-dihydroxy-2-naphthoate
Step 2 of 2: demethylmenaquinone methyltransferase (EC 2.1.1.163). Genes: menG (Nitsa_1694, E6X178)
  a 2-demethylmenaquinol + S-adenosyl-L-methionine = a menaquinol + S-adenosyl-L-homocysteine + H(+) [RHEA:42640]

Not placed at a step:
Member: aminodeoxyfutalosine synthase (EC 2.5.1.120). Genes: mqnE (Nitsa_0571, E6X136)
  3-[(1-carboxyvinyl)-oxy]benzoate + S-adenosyl-L-methionine + H2O = 6-amino-6-deoxyfutalosine + hydrogencarbonate + L-methionine + H(+) [RHEA:33075]
Member: cyclic dehypoxanthinyl futalosine synthase (EC 1.21.98.1). Genes: mqnC (Nitsa_0654, E6X1I9)
  dehypoxanthine futalosine + S-adenosyl-L-methionine = cyclic dehypoxanthinylfutalosinate + 5'-deoxyadenosine + L-methionine + H(+) [RHEA:33083]
Member: 5,8-dihydroxy-2-naphthoate synthase (EC 4.1.99.29). Genes: mqnD (Nitsa_0196, E6WZ18)
  cyclic dehypoxanthinylfutalosinate = 1,4-dihydroxy-6-naphthoate + dihydroxyacetone [RHEA:33087]
Member: chorismate dehydratase (EC 4.2.1.151). Genes: mqnA (Nitsa_1986, E6X2U6)
  chorismate = 3-[(1-carboxyvinyl)-oxy]benzoate + H2O [RHEA:40051]
